A KEGG organism pathway
Organism: Geobacillus subterraneus (Prokaryotes > Bacteria > Bacilli > Geobacillus)
Genes are placed on KEGG's reference pathway by orthology. The organism may not use every step.

Reactions:
- 1D-myo-Inositol 3-phosphate => myo-Inositol. 1D-myo-Inositol 3-phosphate + H2O <=> myo-Inositol + Orthophosphate (R01187, EC 3.1.3.25). Catalysed by myo-inositol-1(or 4)-monophosphatase: GS3922_11135.
- Inositol 1-phosphate => myo-Inositol. Inositol 1-phosphate + H2O <=> myo-Inositol + Orthophosphate (R01185, EC 3.1.3.25). Catalysed by myo-inositol-1(or 4)-monophosphatase: GS3922_11135.
- 2,4,6/3,5-Pentahydroxycyclohexanone <=> 3D-3,5/4-Trihydroxycyclohexane-1,2-dione. 2,4,6/3,5-Pentahydroxycyclohexanone <=> 3D-3,5/4-Trihydroxycyclohexane-1,2-dione + H2O (R02782, EC 4.2.1.44). Catalysed by inosose dehydratase: GS3922_00070, GS3922_07110.
- 3D-3,5/4-Trihydroxycyclohexane-1,2-dione => 5-Deoxy-D-glucuronate. 3D-3,5/4-Trihydroxycyclohexane-1,2-dione + H2O <=> 5-Deoxy-D-glucuronate (R08603, EC 3.7.1.22). Catalysed by 3D-(3,5/4)-trihydroxycyclohexane-1,2-dione acylhydrolase (decyclizing): GS3922_07105.
- 5-Deoxy-D-glucuronate <=> 2-Deoxy-5-keto-D-gluconic acid (R08503, EC 5.3.1.30). Catalysed by 5-deoxy-glucuronate isomerase: GS3922_07115.
- 2-Deoxy-5-keto-D-gluconic acid => 2-Deoxy-5-keto-D-gluconic acid 6-phosphate. 2-Deoxy-5-keto-D-gluconic acid + ATP <=> 2-Deoxy-5-keto-D-gluconic acid 6-phosphate + ADP (R05661, EC 2.7.1.92). Catalysed by 5-dehydro-2-deoxygluconokinase: GS3922_07120.
- 3-Oxopropanoate => Acetyl-CoA. 3-Oxopropanoate + CoA + NAD+ <=> Acetyl-CoA + CO2 + NADH + H+ (R00705, EC 1.2.1.18, 1.2.1.27). Catalysed by malonate-semialdehyde dehydrogenase (acetylating) / methylmalonate-semialdehyde dehydrogenase: GS3922_06865, GS3922_07125.
- 3-Oxopropanoate => Acetyl-CoA. 3-Oxopropanoate + CoA + NADP+ <=> Acetyl-CoA + CO2 + NADPH + H+ (R00706, EC 1.2.1.18). Catalysed by malonate-semialdehyde dehydrogenase (acetylating) / methylmalonate-semialdehyde dehydrogenase: GS3922_06865, GS3922_07125.
- Glycerone phosphate => D-Glyceraldehyde 3-phosphate. D-Glyceraldehyde 3-phosphate <=> Glycerone phosphate (R01015, EC 5.3.1.1). Catalysed by triosephosphate isomerase (TIM): tpiA (GS3922_00970).
- myo-Inositol 4-phosphate => myo-Inositol. myo-Inositol 4-phosphate + H2O <=> myo-Inositol + Orthophosphate (R01186, EC 3.1.3.25). Catalysed by myo-inositol-1(or 4)-monophosphatase: GS3922_11135.
- 1-Keto-D-chiro-inositol <=> 2,4,6/3,5-Pentahydroxycyclohexanone (R09952, EC 5.3.99.11). Catalysed by 2-keto-myo-inositol isomerase: GS3922_07100.
- scyllo-Inositol <=> 2,4,6/3,5-Pentahydroxycyclohexanone. scyllo-Inositol + NAD+ <=> 2,4,6/3,5-Pentahydroxycyclohexanone + NADH + H+ (R09953, EC 1.1.1.370). Catalysed by scyllo-inositol 2-dehydrogenase (NAD+): GS3922_07080.
- scyllo-Inositol <=> 2,4,6/3,5-Pentahydroxycyclohexanone. scyllo-Inositol + NADP+ <=> 2,4,6/3,5-Pentahydroxycyclohexanone + NADPH + H+ (R09954, EC 1.1.1.-). Catalysed by scyllo-inositol 2-dehydrogenase (NADP+): GS3922_00155.

Name of this pathway: Inositol phosphate metabolism - Geobacillus subterraneus
KEGG pathway gsr00562
Class: Metabolism > Carbohydrate metabolism
